Organism: Metschnikowia aff. pulcherrima. Proteins placed by automatic annotation (unreviewed entries).

Sub-pathway: chorismate from D-erythrose 4-phosphate and phosphoenolpyruvate
Step 6 of 7: 3-phosphoshikimate 1-carboxyvinyltransferase (EC 2.5.1.19); 3-dehydroquinate synthase (EC 4.2.3.4); 3-dehydroquinate dehydratase (EC 4.2.1.10); shikimate dehydrogenase (NADP(+)) (EC 1.1.1.25); shikimate kinase (EC 2.7.1.71). Genes: MPUL0B11690 (METSCH_B11690, A0A4P6XMY4)
  3-phosphoshikimate + phosphoenolpyruvate = 5-O-(1-carboxyvinyl)-3-phosphoshikimate + phosphate [RHEA:21256]
  7-phospho-2-dehydro-3-deoxy-D-arabino-heptonate = 3-dehydroquinate + phosphate [RHEA:21968]
  3-dehydroquinate = 3-dehydroshikimate + H2O [RHEA:21096]
  shikimate + NADP(+) = 3-dehydroshikimate + NADPH + H(+) [RHEA:17737]
  shikimate + ATP = 3-phosphoshikimate + ADP + H(+) [RHEA:13121]
Step 7 of 7: chorismate synthase (EC 4.2.3.5). Genes: MPUL0F02030 (METSCH_F02030, A0A4P6XTW8)
  5-O-(1-carboxyvinyl)-3-phosphoshikimate = chorismate + phosphate [RHEA:21020]

Pathway: chorismate biosynthesis (metabolic intermediate biosynthesis) in Metschnikowia aff. pulcherrima.
